7,8-dihydroneopterin triphosphate biosynthesis in Candidatus Protofrankia datiscae

Class: Cofactor biosynthesis. Proteins placed by automatic annotation (unreviewed entries).

Sub-pathway: 7,8-dihydroneopterin triphosphate from GTP
Step 1 of 1: GTP cyclohydrolase I (EC 3.5.4.16). Genes: folE (FsymDg_0673, F8AVA6)
  GTP + H2O = 7,8-dihydroneopterin 3'-triphosphate + formate + H(+) [RHEA:17473]
